Fluorobenzoate degradation - Sphingomonas lutea
KEGG pathway slut00364
Organism: Sphingomonas lutea (Prokaryotes > Bacteria > Alphaproteobacteria > Sphingomonas)
The steps and any description are KEGG's general ones. This genome's genes are matched to them by orthology.
Only part of this genome's gene assignments is listed here.
Class: Metabolism > Xenobiotics biodegradation and metabolism

[Reactions]
* 5-Fluoromuconolactone => 2-Maleylacetate. 5-Fluoromuconolactone + H2O <=> 2-Maleylacetate + Hydrofluoric acid (R08120, EC 3.1.1.45). Catalysed by carboxymethylenebutenolidase: H9L13_05620.
* 4-Fluoromuconolactone => 2-Maleylacetate. 4-Fluoromuconolactone + H2O <=> 2-Maleylacetate + Hydrofluoric acid (R08121, EC 3.1.1.45). Catalysed by carboxymethylenebutenolidase: H9L13_05620.
